Organism: Elaeis guineensis
Source: MapMan bin assignment (PLAZA 5.0)

Aldose 6-phosphate reductase (1):
p5.00_sc00439_p0003

Dehydrogenase (4):
p5.00_sc00061_p0051, p5.00_sc00479_p0003, p5.00_sc00053_p0034, p5.00_sc00053_p0035

MapMan bin: Carbohydrate metabolism > sorbitol metabolism
Identifier: 3.5
Parent bin: Carbohydrate metabolism
Child terms with annotated genes: Carbohydrate metabolism > sorbitol metabolism > aldose 6-phosphate reductase (1); Carbohydrate metabolism > sorbitol metabolism > sorbitol dehydrogenase (4)
